Organism: Caballeronia sordidicola. Proteins placed by automatic annotation (unreviewed entries).

Sub-pathway: (S)-malate from isocitrate
Step 2 of 2: malate synthase (EC 2.3.3.9). Genes: glcB (AWB64_02470, A0A158GAU0), glcB (AWB64_03646, A0A158GXM8), BSU04_41650 (A0A226WN61), glcB (BSU04_01040, A0A226XBR3), glcB (PAMC26510_21380, A0A242MMF2)
  glyoxylate + acetyl-CoA + H2O = (S)-malate + CoA + H(+) [RHEA:18181]

Pathway: glyoxylate cycle (carbohydrate metabolism) in Caballeronia sordidicola.
